EMBL GEMs Thioalkalivibrio thiocyanodenitrificans ARhD 1: Tyrosine, Tryptophan, and Phenylalanine Metabolism
Organism: Thioalkalivibrio thiocyanodenitrificans ARhD 1
19 reactions and 19 genes.
The model file names no subsystems; reactions are grouped by the subsystem or pathway that their identifiers have in BiGG, VMH, KEGG or MetaCyc, so a group may be only a fragment of its pathway.

reaction | equation | compartment | EC | gene rule | PMID
DDPA: 3-deoxy-D-arabino-heptulosonate 7-phosphate synthetase | D-Erythrose 4-phosphate + H2O + Phosphoenolpyruvate -> 2-Dehydro-3-deoxy-D-arabino-heptonate 7-phosphate + Phosphate | cytosol | 2.5.1.54 | WP_018232414.1 | -
DHQS: 3-dehydroquinate synthase | 2-Dehydro-3-deoxy-D-arabino-heptonate 7-phosphate -> 3-Dehydroquinate + Phosphate | cytosol | 4.2.3.4 | WP_026186219.1 | -
DHQTi: 3-dehydroquinate dehydratase, irreversible | 3-Dehydroquinate -> 3-Dehydroshikimate + H2O | cytosol | 4.2.1.10 | WP_018233577.1 | -
SHK3Dr: Shikimate dehydrogenase | 3-Dehydroshikimate + H+ + Nicotinamide adenine dinucleotide phosphate - reduced <-> Nicotinamide adenine dinucleotide phosphate + Shikimate | cytosol | 1.1.1.282 | WP_018233257.1 | -
SHKK: Shikimate kinase | ATP + Shikimate -> ADP + H+ + Shikimate 5-phosphate | cytosol | 2.7.1.71 | WP_018232851.1 | -
PSCVT: 3-phosphoshikimate 1-carboxyvinyltransferase | Phosphoenolpyruvate + Shikimate 5-phosphate <-> 5-O-(1-Carboxyvinyl)-3-phosphoshikimate + Phosphate | cytosol | 2.5.1.19 | WP_033336895.1 | -
CHORS: Chorismate synthase | 5-O-(1-Carboxyvinyl)-3-phosphoshikimate -> Chorismate + Phosphate | cytosol | 4.2.3.5 | WP_026185919.1 | -
ANS: Anthranilate synthase | Chorismate + L-Glutamine -> Anthranilate + L-Glutamate + H+ + Pyruvate | cytosol | 4.1.3.27 | WP_018232681.1 and WP_026186190.1 | -
ANPRT: Anthranilate phosphoribosyltransferase | Anthranilate + 5-Phospho-alpha-D-ribose 1-diphosphate -> Diphosphate + N-(5-Phospho-D-ribosyl)anthranilate | cytosol | 2.4.2.18 | WP_018232678.1 | -
PRAIi: Phosphoribosylanthranilate isomerase (irreversible) | N-(5-Phospho-D-ribosyl)anthranilate -> 1-(2-Carboxyphenylamino)-1-deoxy-D-ribulose 5-phosphate | cytosol | 5.3.1.24 | WP_033336882.1 | -
IGPS: Indole-3-glycerol-phosphate synthase | 1-(2-Carboxyphenylamino)-1-deoxy-D-ribulose 5-phosphate + H+ -> C'-(3-Indolyl)-glycerol 3-phosphate + CO2 + H2O | cytosol | 4.1.1.48 | WP_018232677.1 | -
TRPS1: Tryptophan synthase (indoleglycerol phosphate) | C'-(3-Indolyl)-glycerol 3-phosphate + L-Serine -> Glyceraldehyde 3-phosphate + H2O + L-Tryptophan | cytosol | 4.2.1.20 | (WP_018231055.1 and WP_018232562.1) or (WP_018231055.1 and WP_026185914.1) | -
TRPS3: Tryptophan synthase (indoleglycerol phosphate) | C'-(3-Indolyl)-glycerol 3-phosphate -> Glyceraldehyde 3-phosphate + Indole | cytosol | 4.2.1.20 | WP_018231055.1 | -
TRPS2: Tryptophan synthase (indole) | Indole + L-Serine -> H2O + L-Tryptophan | cytosol | 4.2.1.20 | WP_018232562.1 or WP_026185914.1 | -
PHETA1: Phenylalanine transaminase | 2-Oxoglutarate + L-Phenylalanine <-> L-Glutamate + Phenylpyruvate | cytosol | 2.6.1.9 | WP_018231479.1 or WP_018231727.1 or WP_018232665.1 | -
TYRTA: Tyrosine transaminase | 2-Oxoglutarate + L-Tyrosine <-> 3-(4-Hydroxyphenyl)pyruvate + L-Glutamate | cytosol | 2.6.1.1, 2.6.1.5, 2.6.1.57 | WP_018231479.1 or WP_018231727.1 | -
CHORM: Chorismate mutase | Chorismate -> Prephenate | cytosol | 5.4.99.5 | WP_018231478.1 | -
PPND: Prephenate dehydrogenase | Nicotinamide adenine dinucleotide + Prephenate -> 3-(4-Hydroxyphenyl)pyruvate + CO2 + Nicotinamide adenine dinucleotide - reduced | cytosol | 1.3.1.12 | WP_033336895.1 | -
PPNDH: Prephenate dehydratase | H+ + Prephenate -> CO2 + H2O + Phenylpyruvate | cytosol | 4.2.1.91 | WP_018231478.1 | -